Organism: Galleria mellonella. Proteins placed by automatic annotation (unreviewed entries).

Other members. Genes: LOC113516104 (A0A6J1WMQ1)

Pathway: menaquinone biosynthesis (quinol/quinone metabolism) in Galleria mellonella.
